Phospholipid metabolism in Vagococcus humatus

Class: Lipid metabolism. Proteins placed by automatic annotation (unreviewed entries).

Member: acyl phosphate:glycerol-3-phosphate acyltransferase (EC 2.3.1.275). Genes: plsY (C7P63_01010, A0A429Z7L5)
  an acyl phosphate + sn-glycerol 3-phosphate = a 1-acyl-sn-glycero-3-phosphate + phosphate [RHEA:34075]
Member: phosphate acyltransferase (EC 2.3.1.274). Genes: plsX (C7P63_07580, A0A429Z645)
  a fatty acyl-[ACP] + phosphate = an acyl phosphate + holo-[ACP] [RHEA:42292]
